NAD(+) biosynthesis in Balnearium lithotrophicum

Class: Cofactor biosynthesis. Proteins placed by automatic annotation (unreviewed entries).

Sub-pathway: iminoaspartate from L-aspartate (oxidase route)
Step 1 of 1: L-aspartate oxidase (EC 1.4.3.16). Genes: SAMN06269117_11235 (A0A521CES2)
  L-aspartate + O2 = iminosuccinate + H2O2 [RHEA:25876]

Sub-pathway: nicotinate D-ribonucleotide from nicotinate
Step 1 of 1: nicotinate phosphoribosyltransferase (EC 6.3.4.21). Genes: SAMN06269117_10155 (A0A521AC88)
  5-phospho-alpha-D-ribose 1-diphosphate + nicotinate + ATP + H2O = nicotinate beta-D-ribonucleotide + ADP + phosphate + diphosphate [RHEA:36163]

Sub-pathway: quinolinate from iminoaspartate
Step 1 of 1: quinolinate synthase (EC 2.5.1.72). Genes: nadA (SAMN06269117_12135, A0A521DKF3)
  iminosuccinate + dihydroxyacetone phosphate = quinolinate + phosphate + 2 H2O + H(+) [RHEA:25888]

Sub-pathway: nicotinate D-ribonucleotide from quinolinate
Step 1 of 1: nicotinate-nucleotide diphosphorylase (carboxylating) (EC 2.4.2.19). Genes: SAMN06269117_10538 (A0A521BGB3)
  nicotinate beta-D-ribonucleotide + CO2 + diphosphate = quinolinate + 5-phospho-alpha-D-ribose 1-diphosphate + 2 H(+) [RHEA:12733]

Sub-pathway: deamido-NAD(+) from nicotinate D-ribonucleotide
Step 1 of 1: nicotinate-nucleotide adenylyltransferase (EC 2.7.7.18). Genes: nadD (SAMN06269117_11811, A0A521D845)
  nicotinate beta-D-ribonucleotide + ATP + H(+) = deamido-NAD(+) + diphosphate [RHEA:22860]

Sub-pathway: NAD(+) from deamido-NAD(+) (ammonia route)
Step 1 of 1: NAD(+) synthase (EC 6.3.1.5). Genes: nadE (SAMN06269117_10130, A0A521ABE0)
  deamido-NAD(+) + NH4(+) + ATP = AMP + diphosphate + NAD(+) + H(+) [RHEA:21188]
